Organism: Amphritea opalescens. Proteins placed by automatic annotation (unreviewed entries).

Sub-pathway: oxaloacetate from (S)-malate (quinone route)
Step 1 of 1: malate dehydrogenase (quinone) (EC 1.1.5.4). Genes: mqo (EH243_00765, A0A430KVH6)
  (S)-malate + a quinone = a quinol + oxaloacetate [RHEA:46012]

Sub-pathway: isocitrate from oxaloacetate
Step 1 of 2: citrate synthase (unknown stereospecificity) (EC 2.3.3.16); citrate (Si)-synthase (EC 2.3.3.1). Genes: gltA (EH243_07495, A0A430KSI7)
  oxaloacetate + acetyl-CoA + H2O = citrate + CoA + H(+) [RHEA:16845]
Step 1 of 2: citrate synthase (unknown stereospecificity) (EC 2.3.3.16); citrate (Si)-synthase (EC 2.3.3.1); 2-methylcitrate synthase (EC 2.3.3.5). Genes: EH243_16545 (A0A430KM65)
  oxaloacetate + acetyl-CoA + H2O = citrate + CoA + H(+) [RHEA:16845]
  propanoyl-CoA + oxaloacetate + H2O = (2S,3S)-2-methylcitrate + CoA + H(+) [RHEA:23780]
Step 2 of 2: aconitate hydratase (EC 4.2.1.3). Genes: acnA (EH243_01285, A0A430KVU1)
  citrate = D-threo-isocitrate [RHEA:10336]
Step 2 of 2: aconitate hydratase (EC 4.2.1.3); 2-methylisocitrate dehydratase (EC 4.2.1.99). Genes: acnB (EH243_01295, A0A430KWC4)
  citrate = D-threo-isocitrate [RHEA:10336]
  (2S,3R)-3-hydroxybutane-1,2,3-tricarboxylate = 2-methyl-cis-aconitate + H2O [RHEA:17941]

Sub-pathway: succinate from succinyl-CoA (ligase route)
Step 1 of 1: succinate--CoA ligase (ADP-forming) (EC 6.2.1.5); succinate--CoA ligase (GDP-forming) (EC 6.2.1.4). Genes: sucD (EH243_07540, A0A430KSF7), sucC (EH243_07535, A0A430KSJ7)
  succinate + ATP + CoA = succinyl-CoA + ADP + phosphate [RHEA:17661]
  GTP + succinate + CoA = succinyl-CoA + GDP + phosphate [RHEA:22120]

Sub-pathway: fumarate from succinate (eukaryal route)
Step 1 of 1: succinate dehydrogenase (EC 1.3.5.1). Genes: EH243_07510 (A0A430KSY6)
  a quinone + succinate = fumarate + a quinol [RHEA:40523]

Not placed at a step:
Other members. Genes: sdhD (EH243_07505, A0A430KSE3)

Pathway: tricarboxylic acid cycle (carbohydrate metabolism) in Amphritea opalescens.
